Pathway: Polyketide sugar unit biosynthesis - Pseudosulfitobacter pseudonitzschiae
KEGG pathway spse00523
Organism: Pseudosulfitobacter pseudonitzschiae (Prokaryotes > Bacteria > Alphaproteobacteria > Pseudosulfitobacter)
Derived from the reference map by orthology, which does not show that the pathway is active here.
Class: Metabolism > Metabolism of terpenoids and polyketides

## dTDP-L-Rha biosynthesis, Glc-1P => dTDP-L-Rha (module M00793, partly present)
1) D-Glucose 1-phosphate => dTDP-glucose. dTTP + D-Glucose 1-phosphate <=> Diphosphate + dTDP-glucose (R02328, EC 2.7.7.24). Catalysed by glucose-1-phosphate thymidylyltransferase: rfbA (SULPSESMR1_03823).
2) dTDP-glucose => dTDP-4-oxo-6-deoxy-D-glucose. dTDP-glucose <=> dTDP-4-oxo-6-deoxy-D-glucose + H2O (R06513, EC 4.2.1.46). Catalysed by dTDP-glucose 4,6-dehydratase: rffG (SULPSESMR1_03822).
3) dTDP-4-oxo-6-deoxy-D-glucose <=> dTDP-4-dehydro-beta-L-rhamnose (R06514, EC 5.1.3.13). Catalysed by dTDP-4-dehydrorhamnose 3,5-epimerase: rfbC (SULPSESMR1_03821).
4) dTDP-4-dehydro-beta-L-rhamnose => dTDP-L-rhamnose. Reaction R02777. No gene is listed for this step.
